L-isoleucine biosynthesis in Methanotorris formicicus Mc-S-70

Class: Amino-acid biosynthesis. Proteins placed by automatic annotation (unreviewed entries).

Sub-pathway: 2-oxobutanoate from pyruvate
Step 1 of 3: (R)-citramalate synthase (EC 2.3.3.21). Genes: cimA (MetfoDRAFT_1059, H1KZ36)
  pyruvate + acetyl-CoA + H2O = (3R)-citramalate + CoA + H(+) [RHEA:19045]

Sub-pathway: L-isoleucine from 2-oxobutanoate
Step 1 of 4: acetolactate synthase (EC 2.2.1.6). Genes: MetfoDRAFT_0331 (H1KX08), MetfoDRAFT_0332 (H1KX09)
  2 pyruvate + H(+) = (2S)-2-acetolactate + CO2 [RHEA:25249]
Step 2 of 4: ketol-acid reductoisomerase (NADP(+)) (EC 1.1.1.86); ketol-acid reductoisomerase [NAD(P)(+)] (EC 1.1.1.383); ketol-acid reductoisomerase (NAD(+)) (EC 1.1.1.382). Genes: ilvC (MetfoDRAFT_0330, H1KX07)
  (2R)-2,3-dihydroxy-3-methylbutanoate + NADP(+) = (2S)-2-acetolactate + NADPH + H(+) [RHEA:22068]
  (2R,3R)-2,3-dihydroxy-3-methylpentanoate + NADP(+) = (S)-2-ethyl-2-hydroxy-3-oxobutanoate + NADPH + H(+) [RHEA:13493]
  (2R)-2,3-dihydroxy-3-methylbutanoate + NAD(+) = (2S)-2-acetolactate + NADH + H(+) [RHEA:30627]
Step 3 of 4: dihydroxy-acid dehydratase (EC 4.2.1.9). Genes: ilvD (MetfoDRAFT_1498, H1L0C4)
  (2R)-2,3-dihydroxy-3-methylbutanoate = 3-methyl-2-oxobutanoate + H2O [RHEA:24809]
  (2R,3R)-2,3-dihydroxy-3-methylpentanoate = (S)-3-methyl-2-oxopentanoate + H2O [RHEA:27694]
Step 4 of 4: branched-chain-amino-acid transaminase (EC 2.6.1.42). Genes: ilvE (MetfoDRAFT_1035, H1KZ15)
  L-valine + 2-oxoglutarate = 3-methyl-2-oxobutanoate + L-glutamate [RHEA:24813]
  L-leucine + 2-oxoglutarate = 4-methyl-2-oxopentanoate + L-glutamate [RHEA:18321]
  L-isoleucine + 2-oxoglutarate = (S)-3-methyl-2-oxopentanoate + L-glutamate [RHEA:24801]
